Malonyl-CoA biosynthesis in Adonisia turfae CCMR0081

Class: Lipid metabolism. Proteins placed by automatic annotation (unreviewed entries).

Sub-pathway: malonyl-CoA from acetyl-CoA
Step 1 of 1: biotin carboxylase (EC 6.3.4.14). Genes: accC (DXZ20_08735, A0A6M0RHP6)
  N(6)-biotinyl-L-lysyl-[protein] + hydrogencarbonate + ATP = N(6)-carboxybiotinyl-L-lysyl-[protein] + ADP + phosphate + H(+) [RHEA:13501]
Step 1 of 1: acetyl-CoA carboxytransferase (EC 2.1.3.15). Genes: accA (DXZ20_32155, A0A6M0RWT9), accD (DXZ20_32865, A0A6M0RWX7)
  N(6)-carboxybiotinyl-L-lysyl-[protein] + acetyl-CoA = N(6)-biotinyl-L-lysyl-[protein] + malonyl-CoA [RHEA:54728]
